# Protein biosynthesis > organelle machinery > mitochondrial ribosome > large ribosomal subunit proteome > component mtRPL21

Organism: Coffea canephora
Source: MapMan bin assignment (PLAZA 5.0)

Genes assigned to this bin (1):
- Cc00_g18220

Identifier: 17.7.1.1.20
Parent bin: Protein biosynthesis > organelle machinery > mitochondrial ribosome > large ribosomal subunit proteome
